3-deoxy-D-manno-octulosonate biosynthesis in Variovorax paradoxus

Class: Carbohydrate biosynthesis. Proteins placed by automatic annotation (unreviewed entries).

Sub-pathway: 3-deoxy-D-manno-octulosonate from D-ribulose 5-phosphate
Step 2 of 3: 3-deoxy-8-phosphooctulonate synthase (EC 2.5.1.55). Genes: kdsA2 (VPARA_31070, A0A0H2M0W3), kdsA1 (VPARA_23770, A0A0H2MHZ0)
  D-arabinose 5-phosphate + phosphoenolpyruvate + H2O = 3-deoxy-alpha-D-manno-2-octulosonate-8-phosphate + phosphate [RHEA:14053]
